A KEGG organism pathway
Organism: Corynebacterium callunae (Prokaryotes > Bacteria > Actinomycetota > Corynebacterium)
Genes are placed on KEGG's reference pathway by orthology. The organism may not use every step.

Genes:
- H924_00125: hypothetical protein [K03767; EC 5.2.1.8]

Name of this pathway: Viral life cycle - HIV-1 - Corynebacterium callunae
KEGG pathway ccn03250
Class: Genetic Information Processing > Information processing in viruses
